One subsystem of 1776385.3 (emmamglass/ProbioticsAndWomensHealth), a genome-scale metabolic model of Clostridium massiliodielmoense: 3 reactions and 1 gene.
The model file names no subsystems; reactions are grouped by the subsystem or pathway that their identifiers have in BiGG, VMH, KEGG or MetaCyc, so a group may be only a fragment of its pathway.
The model names genes by KEGG entries, such as pca:Pcar_2506. These are probably homologs, not this organism's own genes.

- 2-Phenyl-1,3-propanediol monocarbamate + NAD <-> 3-Carbamoyl-2-phenylpropionaldehyde + NADH + H+ in the cytosol. 2-phenyl-1,3-propanediol monocarbamate:NAD+ oxidoreductase (EC 1.1.1.1), encoded by pca:Pcar_2506.
- 4-Hydroxy-5-phenyltetrahydro-1,3-oxazin-2-one + NAD -> 5-Phenyl-1,3-oxazinane-2,4-dione + NADH + H+ in the cytosol. 4-hydroxy-5-phenyltetrahydro-1,3-oxazin-2-one:NAD+ oxidoreductase (EC 1.1.1.1), encoded by pca:Pcar_2506.
- Aldophosphamide + NADH + H+ <-> Alcophosphamide + NAD in the cytosol. alcophosphamide:NAD+ oxidoreductase (EC 1.1.1.1), encoded by pca:Pcar_2506.

Subsystem: Drug metabolism - cytochrome P450